RNA polymerase in Candidatus Bandiella numerosa

Genome GCF_029981845.1 (Alphaproteobacteria); 6 of 16 orthologous groups present.

- RpoA, DNA-directed RNA polymerase, alpha subunit/40 kD subunit (COG0202): N3Z17_RS02775 (WP_282472486.1, 345 aa)
- RpoB, DNA-directed RNA polymerase, beta subunit/140 kD subunit (COG0085): N3Z17_RS00125 (WP_282472000.1, 1368 aa)
- RpoC, DNA-directed RNA polymerase, beta' subunit/160 kD subunit (COG0086): N3Z17_RS00120 (WP_282471999.1, 1369 aa)
- RpoD, DNA-directed RNA polymerase, sigma subunit (sigma70/sigma32) (COG0568): N3Z17_RS00460 (WP_282472061.1, 617 aa), N3Z17_RS06390 (WP_282471882.1, 267 aa)
- RpoN, DNA-directed RNA polymerase specialized sigma subunit, sigma54 homolog (COG1508): N3Z17_RS02960 (WP_282472520.1, 448 aa)
- RpoZ, DNA-directed RNA polymerase, subunit K/omega (COG1758): N3Z17_RS06175 (WP_282471844.1, 123 aa)
Not found in this genome: RpoE (COG1595), RpoE (COG3343), RpoEps (COG5503), RpoF (COG1460), FliA (COG1191), RPB5 (COG2012), RPB7 (COG1095), RPB9 (COG1594), RPB11 (COG1761), RPC10 (COG1996)
